Organism: Herbidospora galbida. Proteins placed by automatic annotation (unreviewed entries).

Sub-pathway: 7,8-dihydroneopterin triphosphate from GTP
Step 1 of 1: GTP cyclohydrolase I (EC 3.5.4.16). Genes: folE (FDA94_22570, A0A4U3MCB1)
  GTP + H2O = 7,8-dihydroneopterin 3'-triphosphate + formate + H(+) [RHEA:17473]

Pathway: 7,8-dihydroneopterin triphosphate biosynthesis (cofactor biosynthesis) in Herbidospora galbida.
